AGORA2 Eubacterium sp 3 1 31: Tyrosine metabolism
Organism: Eubacterium sp 3 1 31
3 reactions and 5 genes.

1. prephenate dehydrogenase (PPND), EC 1.3.1.12
   NAD+ + Prephenate → 3-(4-hydroxyphenyl)pyruvate + CO2 + NADH  (cytosol)
   Genes: HMPREF0984_RS13185

2. Tyrosine Transaminase (TYRTA), EC 2.6.1.1, 2.6.1.5, 2.6.1.57, 2.6.1.9
   2-Oxoglutarate + L-tyrosine ⇌ 3-(4-hydroxyphenyl)pyruvate + L-glutamate  (cytosol)
   Genes: (HMPREF0984_RS08215 or HMPREF0984_RS13215 or HMPREF0984_RS13620) or HMPREF0984_RS13215 or (unknown gene and HMPREF0984_RS08750)

3. PrephenateNADP+ oxidoreductase(decarboxylating) (PPND2), EC 1.3.1.13
   NADP+ + Prephenate → 3-(4-hydroxyphenyl)pyruvate + CO2 + NADPH  (cytosol)
   Genes: HMPREF0984_RS13185